N-Glycan biosynthesis - Cyanistes caeruleus (blue tit)
KEGG pathway ccae00510
Organism: Cyanistes caeruleus (blue tit) (Eukaryotes > Animals > Birds > Passeriformes)
Genes are placed on KEGG's reference pathway by orthology. The organism may not use every step.
Class: Metabolism > Glycan biosynthesis and metabolism

N-glycan precursor biosynthesis (module M00055, complete in this genome)
Step 1: Dolichyl phosphate => N-Acetyl-D-glucosaminyldiphosphodolichol. UDP-N-acetyl-alpha-D-glucosamine + Dolichyl phosphate <=> UMP + N-Acetyl-D-glucosaminyldiphosphodolichol (R05969, EC 2.7.8.15). Catalysed by UDP-N-acetylglucosamine--dolichyl-phosphate N-acetylglucosaminephosphotransferase: DPAGT1 (111922421).
Step 2: N-Acetyl-D-glucosaminyldiphosphodolichol => N,N'-Chitobiosyldiphosphodolichol. UDP-N-acetyl-D-glucosamine + N-Acetyl-D-glucosaminyldiphosphodolichol <=> UDP + N,N'-Chitobiosyldiphosphodolichol (R05970, EC 2.4.1.141). Catalysed by beta-1,4-N-acetylglucosaminyltransferase: ALG13 (111929212), 111945957; beta-1,4-N-acetylglucosaminyltransferase: ALG14 (111932638).
Step 3: N,N'-Chitobiosyldiphosphodolichol => (GlcNAc)2 (Man)1 (PP-Dol)1. GDP-D-mannose + N,N'-Chitobiosyldiphosphodolichol <=> GDP + G00003 (R05972, EC 2.4.1.142). Catalysed by beta-1,4-mannosyltransferase: ALG1 (111935852).
Step 4: (GlcNAc)2 (Man)1 (PP-Dol)1 => (GlcNAc)2 (Man)2 (PP-Dol)1. GDP-D-mannose + G00003 <=> GDP + G00004 (R05973, EC 2.4.1.132). Catalysed by alpha-1,3/alpha-1,6-mannosyltransferase: ALG2 (111925280).
Step 5: (GlcNAc)2 (Man)2 (PP-Dol)1 => (GlcNAc)2 (Man)3 (PP-Dol)1. GDP-D-mannose + G00004 <=> GDP + G00005 (R06238, EC 2.4.1.257). Catalysed by alpha-1,3/alpha-1,6-mannosyltransferase: ALG2.
Step 6: (GlcNAc)2 (Man)3 (PP-Dol)1 => (GlcNAc)2 (Man)4 (PP-Dol)1. G00005 + GDP-D-mannose <=> G10526 + GDP (R06127, EC 2.4.1.131). Catalysed by alpha-1,2-mannosyltransferase: ALG11 (111945568).
Step 7: (GlcNAc)2 (Man)4 (PP-Dol)1 => (GlcNAc)2 (Man)5 (PP-Dol)1. G10526 + GDP-D-mannose <=> G00006 + GDP (R06128, EC 2.4.1.131). Catalysed by alpha-1,2-mannosyltransferase: ALG11.
Step 8: (GlcNAc)2 (Man)5 (PP-Dol)1 => (GlcNAc)2 (Man)6 (PP-Dol)1. Dolichyl phosphate D-mannose + G00006 <=> Dolichyl phosphate + G10595 (R06258, EC 2.4.1.258). Catalysed by alpha-1,3-mannosyltransferase: ALG3 (111933602).
Step 9: (GlcNAc)2 (Man)6 (PP-Dol)1 => (GlcNAc)2 (Man)7 (PP-Dol)1. Dolichyl phosphate D-mannose + G10595 <=> Dolichyl phosphate + G10596 (R06259, EC 2.4.1.259). Catalysed by alpha-1,2-mannosyltransferase: ALG9 (111939291).
Step 10: (GlcNAc)2 (Man)7 (PP-Dol)1 => (GlcNAc)2 (Man)8 (PP-Dol)1. Dolichyl phosphate D-mannose + G10596 <=> Dolichyl phosphate + G10597 (R06260, EC 2.4.1.260). Catalysed by alpha-1,6-mannosyltransferase: ALG12 (111923041).
Step 11: (GlcNAc)2 (Man)8 (PP-Dol)1 => (GlcNAc)2 (Man)9 (PP-Dol)1. Dolichyl phosphate D-mannose + G10597 <=> Dolichyl phosphate + G00007 (R06261, EC 2.4.1.261). Catalysed by alpha-1,2-mannosyltransferase: ALG9.
Step 12: From the substrate of step 1: Dolichyl phosphate => Dolichyl beta-D-glucosyl phosphate. UDP-glucose + Dolichyl phosphate <=> UDP + Dolichyl beta-D-glucosyl phosphate (R01005, EC 2.4.1.117). Catalysed by dolichyl-phosphate beta-glucosyltransferase: ALG5 (111922793).
Step 13: Dolichyl beta-D-glucosyl phosphate + (GlcNAc)2 (Man)9 (PP-Dol)1 => (Glc)1 (GlcNAc)2 (Man)9 (PP-Dol)1. Dolichyl D-glucosyl phosphate + G00007 <=> Dolichyl phosphate + G10598 (R06262, EC 2.4.1.267). Catalysed by alpha-1,3-glucosyltransferase: ALG6 (111932975).
Step 14: (Glc)1 (GlcNAc)2 (Man)9 (PP-Dol)1 => (Glc)2 (GlcNAc)2 (Man)9 (PP-Dol)1. Dolichyl D-glucosyl phosphate + G10598 <=> Dolichyl phosphate + G10599 (R06263, EC 2.4.1.265). Catalysed by alpha-1,3-glucosyltransferase: ALG8 (111925443).
Step 15: (Glc)2 (GlcNAc)2 (Man)9 (PP-Dol)1 => (Glc)3 (GlcNAc)2 (Man)9 (PP-Dol)1. Dolichyl D-glucosyl phosphate + G10599 <=> Dolichyl phosphate + G00008 (R06264, EC 2.4.1.256). Catalysed by alpha-1,2-glucosyltransferase: ALG10 (111923022).

N-glycan biosynthesis, complex type (module M00075, partly present)
Step 1: (GlcNAc)3 (Man)5 (Asn)1 => (GlcNAc)3 (Man)3 (Asn)1. G00013 + 2 H2O <=> G00014 + 2 alpha-D-Mannose (R05984, EC 3.2.1.114). Catalysed by alpha-mannosidase II: MAN2A2 (111943021), MAN2A1 (111940865).
Step 2: (GlcNAc)3 (Man)3 (Asn)1 => (GlcNAc)4 (Man)3 (Asn)1. Reaction R05985. No gene is listed for this step.
Step 3: (GlcNAc)4 (Man)3 (Asn)1 => (GlcNAc)5 (Man)3 (Asn)1. UDP-N-acetyl-D-glucosamine + G00015 <=> UDP + G00019 (R05986, EC 2.4.1.144). Catalysed by beta-1,4-mannosyl-glycoprotein beta-1,4-N-acetylglucosaminyltransferase: MGAT3 (111934874).
Step 4: From the product of step 2: (GlcNAc)4 (Man)3 (Asn)1 => (GlcNAc)5 (Man)3 (Asn)1. UDP-N-acetyl-D-glucosamine + G00015 <=> UDP + G00020 (R05987, EC 2.4.1.145). Catalysed by alpha-1,3-mannosylglycoprotein beta-1,4-N-acetylglucosaminyltransferase A/B: MGAT4D (111928904), MGAT4B (111935403), MGAT4A (111921963).
Step 5: (GlcNAc)5 (Man)3 (Asn)1 => (GlcNAc)6 (Man)3 (Asn)1. UDP-N-acetyl-D-glucosamine + G00020 <=> UDP + G00021 (R05991, EC 2.4.1.155). Catalysed by alpha-1,3(6)-mannosylglycoprotein beta-1,6-N-acetyl-glucosaminyltransferase: MGAT5 (111932311); mannosyl alpha-1,6-glycoprotein beta-1,6-N-acetyl-glucosaminyltransferase, isozyme B: MGAT5B (111937261).
Step 6: (GlcNAc)6 (Man)3 (Asn)1 => (GlcNAc)7 (Man)3 (Asn)1. UDP-N-acetyl-D-glucosamine + G00021 <=> UDP + G00022 (R05992, EC 2.4.1.201). Catalysed by alpha-1,3-mannosylglycoprotein beta-1,4-N-acetylglucosaminyltransferase C: MGAT4C (111933425), 111939621.
Step 7: From the product of step 2: (GlcNAc)4 (Man)3 (Asn)1 => Core fucose. GDP-L-fucose + G00015 <=> GDP + Core fucose (R05988, EC 2.4.1.68). Catalysed by glycoprotein 6-alpha-L-fucosyltransferase: FUT8 (111930152).
Step 8: Core fucose => (Gal)2 (GlcNAc)4 (LFuc)1 (Man)3 (Asn)1. 2 UDP-D-galactose + Core fucose <=> 2 UDP + G00017 (R05989, EC 2.4.1.38). Catalysed by beta-1,4-galactosyltransferase 1: B4GALT1 (111941228); beta-1,4-galactosyltransferase 2: B4GALT2 (111933140); beta-1,4-galactosyltransferase 3: 111939118.
Step 9: (Gal)2 (GlcNAc)4 (LFuc)1 (Man)3 (Asn)1 => DS 3. 2 CMP-N-acetylneuraminate + G00017 <=> 2 CMP + DS 3 (R05990, EC 2.4.3.1). Catalysed by beta-galactoside alpha-2,6-sialyltransferase (sialyltransferase 1): ST6GAL1 (111933760).

Further reactions
(GlcNAc)2 (Man)9 (Asn)1 => (GlcNAc)2 (Man)8 (Asn)1. H2O + G00011 <=> D-Mannose + G10694 (R06722, EC 3.2.1.209). Catalysed by endoplasmic reticulum Man9GlcNAc2 1,2-alpha-mannosidase: MAN1B1 (111936881).
(GlcNAc)2 (Man)8 (Asn)1 => (GlcNAc)2 (Man)5 (Asn)1. G10694 + 3 H2O <=> G00012 + 3 D-Mannose (R12479, EC 3.2.1.113). Catalysed by mannosyl-oligosaccharide alpha-1,2-mannosidase: MAN1A2 (111938572), MAN1C1 (111939097), MAN1A1 (111927193).
(Glc)3 (GlcNAc)2 (Man)9 (PP-Dol)1 + Protein asparagine => Dolichyl diphosphate + (Glc)3 (GlcNAc)2 (Man)9 (Asn)1. Protein asparagine + G00008 <=> Dolichyl diphosphate + G00009 (R05976, EC 2.4.99.18). Catalysed by dolichyl-diphosphooligosaccharide---protein glycosyltransferase: STT3A (111943769), STT3B (111923507); dolichyl-diphosphooligosaccharide---protein glycosyltransferase subunit 1 (ribophorin I): RPN1 (111935089); dolichyl-diphosphooligosaccharide---protein glycosyltransferase subunit 2 (ribophorin II): RPN2 (111938255); dolichyl-diphosphooligosaccharide---protein glycosyltransferase subunit DAD1/OST2: DAD1 (111940153); dolichyl-diphosphooligosaccharide---protein glycosyltransferase subunit DDOST/WBP1: DDOST (111938555); dolichyl-diphosphooligosaccharide---protein glycosyltransferase subunit MAGT1/TUSC3: MAGT1 (111929220), TUSC3 (111928000); oligosaccharyltransferase complex subunit OSTC: OSTC (111927769); transmembrane protein 258: TMEM258 (111930431).
Dolichol => Dolichyl phosphate. CTP + Dolichol <=> CDP + Dolichyl phosphate (R01018, EC 2.7.1.108). Catalysed by dolichol kinase: DOLK (111936981).
GDP-mannose + Dolichyl phosphate => Dolichyl phosphate D-mannose. GDP-mannose + Dolichyl phosphate <=> GDP + Dolichyl phosphate D-mannose (R01009, EC 2.4.1.83). Catalysed by dolichol-phosphate mannosyltransferase: DPM1 (111938432); dolichol phosphate-mannose biosynthesis regulatory protein: DPM2 (111945720).
(GlcNAc)2 (Man)5 (Asn)1 => (GlcNAc)3 (Man)5 (Asn)1. UDP-N-acetyl-D-glucosamine + G00012 <=> UDP + G00013 (R05983, EC 2.4.1.101). Catalysed by alpha-1,3-mannosyl-glycoprotein beta-1,2-N-acetylglucosaminyltransferase: MGAT1 (111943883).
Dolichyl diphosphate => Dolichyl phosphate. Dolichyl diphosphate + H2O <=> Dolichyl phosphate + Orthophosphate (R01004, EC 3.6.1.43). Catalysed by dolichyldiphosphatase: DOLPP1 (111936990).
Polyprenol => Dolichol. Dolichol + NADP+ <=> Polyprenol + NADPH + H+ (R12299, EC 1.3.1.94). Catalysed by 3-oxo-5-alpha-steroid 4-dehydrogenase 3 / polyprenol reductase: SRD5A3 (111928443).
ditrans,polycis-Polyprenal => Dolichal. Dolichal + NADP+ <=> ditrans,polycis-Polyprenal + NADPH + H+ (R13444, EC 1.3.1.94). Catalysed by 3-oxo-5-alpha-steroid 4-dehydrogenase 3 / polyprenol reductase: SRD5A3.

Interactions and regulation (reference wiring, genes placed by orthology)
Key: -> activation, -| inhibition, => induced expression, =| repressed expression, --- binding, -+- dissociation, ..> indirect effect, -/- lost interaction, ... state change.
MAN1B1 is linked to MAN1A2/MAN1C1/MAN1A1 (relation type not given)
MAN1A2/MAN1C1/MAN1A1 is linked to MGAT1 (relation type not given)

Other genes on the map
ST6GAL2 (111922685): beta-galactoside alpha-2,6-sialyltransferase 2 [K00779; EC 2.4.3.1]

Modules complete in this genome
N-glycan precursor biosynthesis (M00055)
N-glycosylation by oligosaccharyltransferase (M00072)
